AGORA2 Erysipelotrichaceae bacterium 6 1 45: Alanine and aspartate metabolism
Organism: Erysipelotrichaceae bacterium 6 1 45
9 reactions and 18 genes.

reaction | equation | compartment | EC | gene rule | PMID
ALAD_R: Alanine dehydrogenase (EC 1.4.1.1) | L-alanine + H2O + NAD+ <-> H+ + NADH + Ammonium + Pyruvate | cytosol | 1.4.1.1 | HMPREF0981_RS22030 | -
ALAR: Alanine Racemase | L-alanine <-> D-alanine | cytosol | 5.1.1.1 | HMPREF0981_RS18305 or HMPREF0981_RS10560 or HMPREF0981_RS10565 or HMPREF0981_RS04560 | -
ALAALA: D-alanine--D-alanine ligase (EC 6.3.2.4) | 2 D-alanine + ATP -> ADP + D-Alanyl-D-alanine + H+ + phosphate | cytosol | 6.3.2.4 | - | -
ARGSS: Argininosuccinate Synthase | L-aspartate + ATP + L-citrulline -> AMP + N(omega)-(L-Arginino)succinate + H+ + Diphosphate | cytosol | 6.3.4.5 | HMPREF0981_RS06920 | -
ARGSL: Argininosuccinate Lyase | N(omega)-(L-Arginino)succinate <-> L-arginine + Fumarate | cytosol | 4.3.2.1 | HMPREF0981_RS06925 | -
ASNS1: Asparagine Synthase (Glutamine-Hydrolysing) | L-aspartate + ATP + L-glutamine + H2O -> AMP + L-asparagine + L-glutamate + H+ + Diphosphate | cytosol | 6.3.5.4 | HMPREF0981_RS21165 or HMPREF0981_RS23015 or HMPREF0981_RS08845 | -
ASPTA: Aspartate Transaminase | 2-Oxoglutarate + L-aspartate <-> L-glutamate + Oxaloacetate | cytosol | 2.6.1.1 | HMPREF0981_RS14855 or HMPREF0981_RS12920 or HMPREF0981_RS10440 or HMPREF0981_RS09220 or HMPREF0981_RS20255 or HMPREF0981_RS14390 | -
ASNS2: asparagine synthetase | L-aspartate + ATP + Ammonium -> AMP + L-asparagine + H+ + Diphosphate | cytosol | 6.3.1.1 | HMPREF0981_RS21685 | -
ASPT: L-aspartase | L-aspartate -> Fumarate + Ammonium | cytosol | 4.3.1.1 | HMPREF0981_RS08895 | -